Oxidative phosphorylation in Torulaspora globosa

Class: Energy metabolism. Proteins placed by automatic annotation (unreviewed entries).

Member: cytochrome-c oxidase (EC 7.1.1.9). Genes: cox1 (A0A0H3V293)
  4 Fe(II)-[cytochrome c] + O2 + 8 H(+)(in) = 4 Fe(III)-[cytochrome c] + 2 H2O + 4 H(+)(out) [RHEA:11436]
Other members. Genes: HG536_0D02580 (A0A7G3ZGV0), HG536_0E01770 (A0A7G3ZID0), HG536_0E01780 (A0A7G3ZID1), HG536_0E03570 (A0A7G3ZIW0), HG537_0C02580 (A0A7H9HQR3), HG537_0E01790 (A0A7H9HSW8), HG537_0E03590 (A0A7H9HTE5), HG537_0E01800 (A0A7H9HWI6)
